# Solute transport > primary active transport > VHP PPase family

Organism: Salvia bowleyana
Source: MapMan bin assignment (PLAZA 5.0)

Solute transport > primary active transport > VHP PPase family > proton-translocating pyrophosphatase (VHP1) (4):
- SalBow6G2909
- SalBow1G7531
- SalBow6G4327
- SalBow2G2539

Identifier: 24.1.4
Parent bin: Solute transport > primary active transport
Child terms with annotated genes: Solute transport > primary active transport > VHP PPase family > proton-translocating pyrophosphatase (VHP1) (4)
